EMBL GEMs Helicobacter heilmannii, a genome-scale metabolic model of Helicobacter heilmannii: subsystems with one or two reactions
The model file names no subsystems; reactions are grouped by the subsystem or pathway that their identifiers have in BiGG, VMH, KEGG or MetaCyc, so a group may be only a fragment of its pathway.

Urea cycle and metabolism of amino groups
1. 4-Aminobutyraldehyde:NAD+ oxidoreductase, EC 1.2.1.3
   4-Aminobutanal + H2O + NADP+ => 4-Aminobutanoate + 2 H+ + NADPH  (cytosol)
   Genes: AOG36_RS04995 [WP_053825631_1]

Lipids
1. Acetyl CoA C acyltransferase  dodecanoyl CoA
   Acetyl-CoA + Dodecanoyl CoA n C120CoA <=> 3-Oxotetradecanoyl-CoA + CoA  (cytosol)
2. Acyl CoA dehydrogenase  dodecanoyl CoA
   NAD+ + Dodecanoyl CoA n C120CoA <=> H+ + NADH + Trans Dodec 2 enoyl CoA  (cytosol)

Transport of unknown mechanism
1. Acetamide transport, extracellular
   Acetamide [extracellular space] <=> Acetamide [cytosol]

Thiamine metabolism
1. 4 amino 5 hydroxymethyl 2 methylpyrimidine synthetase
   5-amino-1-(5-phospho-D-ribosyl)imidazole + 2 H+ => 4-Amino-5-hydroxymethyl-2-methylpyrimidine + Glycolaldehyde + Phosphate  (cytosol)
   Genes: thiC [WP_015107301_1]
2. Thiaminase, EC 3.5.99.2
   H2O + Thiamin => 4-Amino-5-hydroxymethyl-2-methylpyrimidine + 4-Methyl-5-(2-hydroxyethyl)-thiazole + H+  (cytosol)

IMP Biosynthesis
1. Phosphoribosylaminoimidazole carboxylase, EC 4.1.1.21
   5-amino-1-(5-phospho-D-ribosyl)imidazole + CO2 <=> 5-amino-1-(5-phospho-D-ribosyl)imidazole-4-carboxylate + H+  (cytosol)

Redox Metabolism
1. Aldehyde dehydrogenase  formaldehyde  NAD, EC 1.2.1.46
   Formaldehyde + H2O + NAD+ => Formate + 2 H+ + NADH  (cytosol)
   Genes: AOG36_RS09325 [WP_082336614_1]

Other Amino Acid Metabolism
1. Amidase, EC 3.5.1.4
   H2O + Acetamide => Acetate + Ammonium  (cytosol)
   Genes: AOG36_RS07165 [WP_053825818_1]
2. G glutamyltransferase, EC 2.3.2.2
   L-Alanine + Reduced glutathione => Cys-Gly + 5 L Glutamyl L alanine  (cytosol)
   Genes: ggt [WP_015106256_1]

Ubiquinone Biosynthesis
1. S-adenosylmethione:2-demthylmenaquinone methyltransferase (menaquinone 8)
   2-Demethylmenaquinone 8 + S-Adenosyl-L-methionine + H+ => S-Adenosyl-L-homocysteine + Menaquinol 8  (cytosol)

Phenylalanine, tyrosine and tryptophan biosynthesis
1. Anthranilate synthase 2, EC 4.1.3.27
   Chorismate + Ammonium => Anthranilate + H+ + H2O + Pyruvate  (cytosol)
   Genes: trpE [WP_015105878_1] and AOG36_RS01005 [WP_015105879_1]

Urea cycle/amino group metabolism
1. Arginase, EC 3.5.3.1
   L-Arginine + H2O => Ornithine + Urea  (cytosol)
   Genes: rocF [WP_015106845_1]

ROS Detoxification
1. CCP, EC 1.11.1.5
   2 H+ + Hydrogen peroxide + 2 Ferrocytochrome c-553 => 2 H2O + 2 Ferricytochrome c-553  (cytosol)
   Genes: WP_015106374.1

Glycerolipid Synthesis
1. CDAPPA HP, EC 3.6.1.26
   H2O + CDP-Diacylglycerol Hp specific => CMP + 2 H+ + Phosphatidic acid Hp specific  (cytosol)
2. DASYN HP, EC 2.7.7.41
   CTP + H+ + Phosphatidic acid Hp specific <=> Diphosphate + CDP-Diacylglycerol Hp specific  (cytosol)
   Genes: AOG36_RS07185 [WP_015107313_1]

Nucleotides
1. Adenylate kinase
   CMP + CTP <=> 2 CDP  (cytosol)

Nucleotide Metabolism
1. CTP synthase  NH3, EC 6.3.4.2
   ATP + Ammonium + UTP => ADP + CTP + 2 H+ + Phosphate  (cytosol)
   Genes: pyrG [WP_015107520_1]

Membrane bioenergetics
1. Menauinol oxidase  72 protons
   4 H+ [cytosol] + 0.5 O2 [cytosol] + Menaquinol 7 [cytosol] => H2O [cytosol] + 4 H+ [extracellular space] + Menaquinone 7 [cytosol]
2. NADH dehydrogenase  Menaquinone 7  no proton
   H+ + NADH + Menaquinone 7 => NAD+ + Menaquinol 7  (cytosol)
   Genes: AOG36_RS01740 [WP_053825399_1]

Pyrimidine metabolism
1. DCTP deaminase, EC 3.5.4.13
   CTP + H+ + H2O => Ammonium + UTP  (cytosol)
   Genes: dcd [WP_053825716_1]

UTP/CTP de novo Synthesis
1. DHORD3, EC 1.3.3.1
   (S)-Dihydroorotate + Menaquinone 6 <=> Orotate + Menaquinol 6  (cytosol)
   Genes: pyrD [WP_015107133_1]

Fructose and mannose metabolism
1. D Fructose 1 phosphate D glyceraldehyde 3 phosphate lyase, EC 4.1.2.13
   D-Fructose 1-phosphate <=> Dihydroxyacetone phosphate + D-Glyceraldehyde  (cytosol)
   Genes: AOG36_RS06895 [WP_015106739_1]

Wood Ljungadhl Pathway
1. Formate Dehydrogenase(Ferredoxin dependent)
   CO2 + H+ + Ferredoxin (reduced form 4:2) => Formate + Ferredoxin (oxidized form 4:2)  (cytosol)
   Genes: WP_015106307.1

Membrane Metabolism
1. GGLUCT2
   5 L Glutamyl L alanine => L-Alanine + 5-Oxoproline  (cytosol)

Glucan Metabolism
1. Glucan hydrolysis by beta-1,4- and beta-1,3 glucosidase
   5 H2O + Beta-1,3/1,4-glucan (Barley, n=6, Glc beta1->3,4 Glc) => 6 D-Glucose  (cytosol)

Glyoxylate and dicarboxylate metabolism
1. Glycolate oxidase, EC 1.1.3.15
   Glycolate + O2 => Glyoxylate + Hydrogen peroxide  (cytosol)
   Genes: glcD [WP_015107383_1]
2. Glyoxylate oxidase
   Glyoxylate + H2O + NAD+ => 2 H+ + NADH + Oxalate  (cytosol)
   Genes: AOG36_RS04995 [WP_053825631_1]

Glycerolipid metabolism
1. D-Glyceraldehyde dehydrogenase, EC 1.2.1.3
   D-Glyceraldehyde + H2O + NAD+ => (R)-Glycerate + 2 H+ + NADH  (cytosol)
   Genes: AOG36_RS04995 [WP_053825631_1]

Glyoxylate Metabolism
1. Glycerate kinase, EC 2.7.1.31
   ATP + (R)-Glycerate => 3-Phospho-D-glycerate + ADP + H+  (cytosol)

Calvin cycle/Pentose phosphate pathway
1. Glyoxalase I; Ni-dependent, EC 4.4.1.5
   (R)-S-Lactoylglutathione <=> Reduced glutathione + Methylglyoxal  (cytosol)

Butanoate metabolism
1. HCO3 equilibration reaction, EC 4.2.1.1
   CO2 + H2O <=> H+ + Bicarbonate  (cytosol)
   Genes: AOG36_RS07840 [WP_015107264_1] (can also be spontaneous)

Energy Metabolism
1. Ferredoxin NADPH linked hydrogenase
   2 H2 + NADP+ + Ferredoxin (oxidized form 4:2) <=> 3 H+ + NADPH + Ferredoxin (reduced form 4:2)  (cytosol)

Citrate cycle (TCA cycle)
1. Isocitrate dehydrogenase (NAD), EC 1.1.1.41
   Isocitrate + NAD+ <=> 2-Oxoglutarate + CO2 + NADH  (cytosol)

Polyprenyl Metabolism
1. 2C-methyl-D-erythritol 2,4 cyclodiphosphate dehydratase
   2-C-methyl-D-erythritol 2,4-cyclodiphosphate + H+ => 1-hydroxy-2-methyl-2-(E)-butenyl 4-diphosphate + H2O  (cytosol)
   Genes: WP_015106557.1

1 2 Propanediol Catabolism
1. Methylmalonate-semialdehyde dehydrogenase (propanol), EC 1.2.1.87
   CoA + NAD+ + Propanal <=> H+ + NADH + Propanoyl-CoA  (cytosol)

Channel-type facilitator
1. Nitrite transport, extracellular
   Nitrite [cytosol] => Nitrite [extracellular space]
   Genes: WP_015107577.1

Biomass and maintenance functions
1. Nucleoside-triphosphatase (ATP), EC 3.6.4.9
   ATP + H2O => ADP + H+ + Phosphate  (cytosol)
   Genes: dnaK [WP_015106419_1] or WP_053825403.1
2. ATP maintenance requirement, EC 3.6.1.15, 3.6.1.3, 3.6.1.5
   ATP + H2O => ADP + H+ + Phosphate  (cytosol)
   Genes: none (spontaneous)

Nitrite metabolism
1. NTRARz
   Nitrate + Reduced thioredoxin => H2O + Nitrite + Oxidized thioredoxin  (cytosol)
   Genes: AOG36_RS06845 [WP_015106728_1]

Central Metabolism
1. 3-oxoacid CoA-transferase (Succinyl-CoA: acetoacetate), EC 2.8.3.5
   Acetoacetate + Succinyl-CoA => Acetoacetyl-CoA + Succinate  (cytosol)
   Genes: AOG36_RS07545 [WP_015107402_1] or AOG36_RS07550 [WP_015107403_1] or (AOG36_RS07545 [WP_015107402_1] and AOG36_RS07550 [WP_015107403_1])

Glutathione metabolism
1. 5-Oxoproline amidohydrolase (ATP-hydrolysing) (ir), EC 3.5.2.9
   ATP + 2 H2O + 5-Oxoproline => ADP + L-Glutamate + H+ + Phosphate  (cytosol)
   Genes: AOG36_RS07530 [WP_053825792_1]

Aromatic Acid Breakdown
1. Phenylacetic acid transport via outer membrane porin
   Phenylacetic acid [extracellular space] <=> Phenylacetic acid [periplasm]

Glycolysis
1. PDH2
   CoA + FMN + H+ + Pyruvate => Acetyl-CoA + CO2 + Reduced FMN  (cytosol)
   Genes: AOG36_RS07440 [WP_015107377_1] and AOG36_RS07445 [WP_015107378_1] and AOG36_RS07450 [WP_053825788_1] and AOG36_RS07455 [WP_053825789_1]

Gluconeogenesis
1. Pyruvate dehydrogenase (lipoamide), EC 1.2.4.1
   H+ + Pyruvate + Lipoamide => CO2 + S-Acetyldihydrolipoamide  (cytosol)
2. Pyruvate dehydrogenase (dihydrolipoamide) reversible, EC 2.3.1.12
   CoA + S-Acetyldihydrolipoamide <=> Acetyl-CoA + Dihydrolipoamide  (cytosol)

Respiration
1. Polyphosphate kinase
   ATP + Diphosphate => ADP + Inorganic triphosphate  (cytosol)
   Genes: ppk1 [WP_015107134_1]
2. Polyphosphate kinase
   ATP + Phosphate => ADP + Diphosphate  (cytosol)
   Genes: ppk1 [WP_015107134_1]

Nucleotides and nucleic acids
1. Phosphoribosylaminoimidazole synthetase, EC 6.3.3.1
   ATP + 2-(Formamido)-N1-(5-phospho-D-ribosyl)acetamidine => ADP + 5-amino-1-(5-phospho-D-ribosyl)imidazole + H+ + Phosphate  (cytosol)
   Genes: purM [WP_015107143_1]

Histidine metabolism
1. Phosphoribosylpyrophosphate synthetase, EC 2.7.6.1
   ATP + Alpha-D-Ribose 5-phosphate <=> AMP + H+ + 5-Phospho-alpha-D-ribose 1-diphosphate  (cytosol)
   Genes: AOG36_RS07035 [WP_053825777_1]

Oxidoreduction of electron transfer metabolites
1. Succinyl-coA reductase (NADPH), EC 1.2.1.76
   H+ + NADPH + Succinyl-CoA <=> CoA + NADP+ + Succinic semialdehyde  (cytosol)
   Genes: AOG36_RS05605 [WP_015107102_1]

FUM transport
1. Succinate:fumarate antiporter
   Succinate [cytosol] + Fumarate [extracellular space] <=> Fumarate [cytosol] + Succinate [extracellular space]
   Genes: AOG36_RS02400 [WP_053825430_1] or dcuC [WP_053825824_1]

Nucleotide interconversion
1. TMDSf, EC 2.1.1.45
   DUMP + Reduced FMN + 5,10-Methylenetetrahydrofolate => DTMP + FMN + 5,6,7,8-Tetrahydrofolate  (cytosol)
   Genes: thyX [WP_015106512_1]

Tryptophan metabolism
1. Tryptophan transaminase, EC 2.6.1.27
   2-Oxoglutarate + L-Tryptophan <=> L-Glutamate + Indolepyruvate  (cytosol)
   Genes: AOG36_RS00750 [WP_015107629_1]

UREA CYCLE
1. Urease, EC 3.5.1.5
   2 H+ + H2O + Urea => CO2 + 2 Ammonium  (cytosol)
   Genes: ureB [WP_015107424_1] and AOG36_RS07665 [WP_015107426_1] and ureG [WP_015107429_1] and AOG36_RS07680 [WP_015107430_1] and ureA [WP_053825797_1] and AOG36_RS07670 [WP_053825798_1]